Terpenoid backbone biosynthesis - Methylovulum psychrotolerans
KEGG pathway mpsy00900
Organism: Methylovulum psychrotolerans (Prokaryotes > Bacteria > other Gammaproteobacteria > Methylovulum)
Genes are placed on KEGG's reference pathway by orthology. The organism may not use every step.
Class: Metabolism > Metabolism of terpenoids and polyketides

Terpenoids, also known as isoprenoids, are a large class of natural products consisting of isoprene (C5) units. There are two biosynthetic pathways, the mevalonate pathway and the non-mevalonate pathway or the MEP/DOXP pathway, for the terpenoid building blocks: isopentenyl diphosphate (IPP) and dimethylallyl diphosphate (DMAPP). The action of prenyltransferases then generates higher-order building blocks: geranyl diphosphate (GPP), farsenyl diphosphate (FPP), and geranylgeranyl diphosphate (GGPP), which are the precursors of monoterpenoids (C10), sesquiterpenoids (C15), and diterpenoids (C20), respectively. Condensation of these building blocks gives rise to the precursors of sterols (C30) and carotenoids (C40). The MEP/DOXP pathway is absent in higher animals and fungi, but in green plants the MEP/DOXP and mevalonate pathways co-exist in separate cellular compartments. The MEP/DOXP pathway, operating in the plastids, is responsible for the formation of essential oil monoterpenes and linalyl acetate, some sesquiterpenes, diterpenes, and carotenoids and phytol. The mevalonate pathway, operating in the cytosol, gives rise to triterpenes, sterols, and most sesquiterpenes.

## C5 isoprenoid biosynthesis, non-mevalonate pathway (module M00096, partly present)
1. D-Glyceraldehyde 3-phosphate + Pyruvate <=> 1-Deoxy-D-xylulose 5-phosphate. Pyruvate + D-Glyceraldehyde 3-phosphate <=> 1-Deoxy-D-xylulose 5-phosphate + CO2 (R05636, EC 2.2.1.7). Catalysed by 1-deoxy-D-xylulose-5-phosphate synthase: CEK71_04345, CEK71_04620.
2. 1-Deoxy-D-xylulose 5-phosphate => 2-C-Methyl-D-erythritol 4-phosphate. 2-C-Methyl-D-erythritol 4-phosphate + NADP+ <=> 1-Deoxy-D-xylulose 5-phosphate + NADPH + H+ (R05688, EC 1.1.1.267). Catalysed by 1-deoxy-D-xylulose-5-phosphate reductoisomerase: CEK71_18485.
3. 2-C-Methyl-D-erythritol 4-phosphate => 4-(Cytidine 5'-diphospho)-2-C-methyl-D-erythritol. 2-C-Methyl-D-erythritol 4-phosphate + CTP <=> 4-(Cytidine 5'-diphospho)-2-C-methyl-D-erythritol + Diphosphate (R05633, EC 2.7.7.60). Catalysed by 2-C-methyl-D-erythritol 4-phosphate cytidylyltransferase: CEK71_08575.
4. 4-(Cytidine 5'-diphospho)-2-C-methyl-D-erythritol => 2-Phospho-4-(cytidine 5'-diphospho)-2-C-methyl-D-erythritol. 4-(Cytidine 5'-diphospho)-2-C-methyl-D-erythritol + ATP <=> 2-Phospho-4-(cytidine 5'-diphospho)-2-C-methyl-D-erythritol + ADP (R05634, EC 2.7.1.148). Catalysed by 4-diphosphocytidyl-2-C-methyl-D-erythritol kinase: CEK71_19875.
5. 2-Phospho-4-(cytidine 5'-diphospho)-2-C-methyl-D-erythritol => 2-C-Methyl-D-erythritol 2,4-cyclodiphosphate. 2-Phospho-4-(cytidine 5'-diphospho)-2-C-methyl-D-erythritol <=> 2-C-Methyl-D-erythritol 2,4-cyclodiphosphate + CMP (R05637, EC 4.6.1.12). Catalysed by 2-C-methyl-D-erythritol 2,4-cyclodiphosphate synthase: CEK71_08570.
6. 2-C-Methyl-D-erythritol 2,4-cyclodiphosphate => 1-Hydroxy-2-methyl-2-butenyl 4-diphosphate. 2-C-Methyl-D-erythritol 2,4-cyclodiphosphate + 2 Reduced ferredoxin <=> 1-Hydroxy-2-methyl-2-butenyl 4-diphosphate + H2O + 2 Oxidized ferredoxin (R08689, EC 1.17.7.1). Catalysed by (E)-4-hydroxy-3-methylbut-2-enyl-diphosphate synthase: CEK71_18395. Alternatively: 1-Hydroxy-2-methyl-2-butenyl 4-diphosphate + H2O + Oxidized flavodoxin <=> 2-C-Methyl-D-erythritol 2,4-cyclodiphosphate + Reduced flavodoxin (R10859, EC 1.17.7.3). Catalysed by (E)-4-hydroxy-3-methylbut-2-enyl-diphosphate synthase: CEK71_18395.
7. 1-Hydroxy-2-methyl-2-butenyl 4-diphosphate => Isopentenyl diphosphate. 1-Hydroxy-2-methyl-2-butenyl 4-diphosphate + 2 Reduced ferredoxin + 2 H+ <=> Isopentenyl diphosphate + 2 Oxidized ferredoxin + H2O (R05884, EC 1.17.7.4). Catalysed by 4-hydroxy-3-methylbut-2-en-1-yl diphosphate reductase: CEK71_03345.
8. Isopentenyl diphosphate <=> Dimethylallyl diphosphate. Reaction R01123. No gene is listed for this step.

## C10-C20 isoprenoid biosynthesis, bacteria (module M00364, partly present)
1. Dimethylallyl diphosphate + Isopentenyl diphosphate => Geranyl diphosphate. Dimethylallyl diphosphate + Isopentenyl diphosphate <=> Diphosphate + Geranyl diphosphate (R01658, EC 2.5.1.1). Catalysed by farnesyl diphosphate synthase: CEK71_15415.
2. Geranyl diphosphate + Isopentenyl diphosphate => trans,trans-Farnesyl diphosphate. Geranyl diphosphate + Isopentenyl diphosphate <=> Diphosphate + trans,trans-Farnesyl diphosphate (R02003, EC 2.5.1.10). Catalysed by farnesyl diphosphate synthase: CEK71_15415.
3. trans,trans-Farnesyl diphosphate + Isopentenyl diphosphate => Geranylgeranyl diphosphate. Reaction R02061. No gene is listed for this step.

## Further reactions
  trans-Anhydromevalonate 5-phosphate => Isopentenyl phosphate. trans-Anhydromevalonate 5-phosphate <=> Isopentenyl phosphate + CO2 (R12895, EC 4.1.1.126). Catalysed by flavin prenyltransferase: CEK71_10325.
  1-Hydroxy-2-methyl-2-butenyl 4-diphosphate => Dimethylallyl diphosphate. Dimethylallyl diphosphate + 2 Oxidized ferredoxin + H2O <=> 1-Hydroxy-2-methyl-2-butenyl 4-diphosphate + 2 Reduced ferredoxin + 2 H+ (R08210, EC 1.17.7.4). Catalysed by 4-hydroxy-3-methylbut-2-en-1-yl diphosphate reductase: CEK71_03345.
  trans,trans-Farnesyl diphosphate => di-trans,poly-cis-Undecaprenyl diphosphate. trans,trans-Farnesyl diphosphate + 8 Isopentenyl diphosphate <=> di-trans,poly-cis-Undecaprenyl diphosphate + 8 Diphosphate (R06447, EC 2.5.1.31). Catalysed by undecaprenyl diphosphate synthase: CEK71_18475, CEK71_19835.
  trans,trans-Farnesyl diphosphate => all-trans-Octaprenyl diphosphate. trans,trans-Farnesyl diphosphate + 5 Isopentenyl diphosphate <=> all-trans-Octaprenyl diphosphate + 5 Diphosphate (R09248, EC 2.5.1.90). Catalysed by octaprenyl-diphosphate synthase: CEK71_20490.
  S-Farnesyl protein => Protein C-terminal S-farnesyl-L-cysteine. S-Farnesyl protein + H2O <=> Protein C-terminal S-farnesyl-L-cysteine + Peptide (R09845, EC 3.4.24.84). Catalysed by STE24 endopeptidase: CEK71_08660.
